Siroheme biosynthesis in Nocardioides ginsengisegetis

Class: Porphyrin-containing compound metabolism. Proteins placed by automatic annotation (unreviewed entries).

Sub-pathway: sirohydrochlorin from precorrin-2
Step 1 of 1: precorrin-2 dehydrogenase (EC 1.3.1.76). Genes: FB382_001768 (A0A7W3IZH4)
  precorrin-2 + NAD(+) = sirohydrochlorin + NADH + 2 H(+) [RHEA:15613]
